Organism: Cenchrus purpureus
Source: MapMan bin assignment (PLAZA 5.0)

Genes assigned to this bin (2):
- GWHGAORA050411
- GWHGAORA044819

MapMan bin: Protein modification > glycosylation > N-linked glycosylation > DPMS dolichol-phosphate-mannose synthase complex > catalytic component DPMS1
Identifier: 18.1.1.2.1
Parent bin: Protein modification > glycosylation > N-linked glycosylation > DPMS dolichol-phosphate-mannose synthase complex
